A KEGG organism pathway
Organism: Flavobacterium galactosidilyticum (Prokaryotes > Bacteria > Bacteroidota > Flavobacterium)
Derived from the reference map by orthology, which does not show that the pathway is active here.

Reaction sequence 1 (genes listed for only part of it):
1) UDP-N-acetyl-alpha-D-glucosamine => UDP-3-O-(3-hydroxytetradecanoyl)-N-acetylglucosamine. (3R)-3-Hydroxytetradecanoyl-[acyl-carrier protein] + UDP-N-acetyl-alpha-D-glucosamine <=> Acyl-carrier protein + UDP-3-O-(3-hydroxytetradecanoyl)-N-acetylglucosamine (R04567, EC 2.3.1.129). Catalysed by UDP-N-acetylglucosamine acyltransferase: lpxA (LNP27_11915).
2) UDP-3-O-(3-hydroxytetradecanoyl)-N-acetylglucosamine => UDP-3-O-(3-hydroxytetradecanoyl)-D-glucosamine. UDP-3-O-(3-hydroxytetradecanoyl)-N-acetylglucosamine + H2O <=> UDP-3-O-(3-hydroxytetradecanoyl)-D-glucosamine + Acetate (R04587, EC 3.5.1.108). Catalysed by UDP-3-O-[3-hydroxymyristoyl] N-acetylglucosamine deacetylase / 3-hydroxyacyl-[acyl-carrier-protein] dehydratase: LNP27_11920.
3) UDP-3-O-(3-hydroxytetradecanoyl)-D-glucosamine => UDP-2,3-bis(3-hydroxytetradecanoyl)glucosamine. UDP-3-O-(3-hydroxytetradecanoyl)-D-glucosamine + (3R)-3-Hydroxytetradecanoyl-[acyl-carrier protein] <=> UDP-2,3-bis(3-hydroxytetradecanoyl)glucosamine + Acyl-carrier protein (R04550, EC 2.3.1.191). Catalysed by UDP-3-O-[3-hydroxymyristoyl] glucosamine N-acyltransferase: LNP27_11905, lpxD (LNP27_11925), lpxD (LNP27_13060).
4) UDP-2,3-bis(3-hydroxytetradecanoyl)glucosamine => Lipid X. UDP-2,3-bis(3-hydroxytetradecanoyl)glucosamine + H2O <=> UMP + Lipid X (R04549, EC 3.6.1.54). Catalysed by UDP-2,3-diacylglucosamine hydrolase: LNP27_05275.
5) UDP-2,3-bis(3-hydroxytetradecanoyl)glucosamine + Lipid X => Lipid A disaccharide. UDP-2,3-bis(3-hydroxytetradecanoyl)glucosamine + Lipid X <=> UDP + Lipid A disaccharide (R04606, EC 2.4.1.182). Catalysed by lipid-A-disaccharide synthase: lpxB (LNP27_02260).
6) Lipid A disaccharide => 2,3,2'3'-Tetrakis(3-hydroxytetradecanoyl)-D-glucosaminyl-1,6-beta-D-glucosamine 1,4'-bisphosphate. ATP + Lipid A disaccharide <=> ADP + 2,3,2'3'-Tetrakis(3-hydroxytetradecanoyl)-D-glucosaminyl-1,6-beta-D-glucosamine 1,4'-bisphosphate (R04657, EC 2.7.1.130). Catalysed by tetraacyldisaccharide 4'-kinase: lpxK (LNP27_14865).
7) 2,3,2'3'-Tetrakis(3-hydroxytetradecanoyl)-D-glucosaminyl-1,6-beta-D-glucosamine 1,4'-bisphosphate => 3-Deoxy-D-manno-octulosonyl-lipid IV(A). 2,3,2'3'-Tetrakis(3-hydroxytetradecanoyl)-D-glucosaminyl-1,6-beta-D-glucosamine 1,4'-bisphosphate + CMP-3-deoxy-D-manno-octulosonate <=> 3-Deoxy-D-manno-octulosonyl-lipid IV(A) + CMP (R04658, EC 2.4.99.12). Catalysed by 3-deoxy-D-manno-octulosonic-acid transferase: LNP27_06265.
8) 3-Deoxy-D-manno-octulosonyl-lipid IV(A) => KDO2-lipid IVA. 3-Deoxy-D-manno-octulosonyl-lipid IV(A) + CMP-3-deoxy-D-manno-octulosonate <=> KDO2-lipid IVA + CMP (R05074, EC 2.4.99.13). Catalysed by 3-deoxy-D-manno-octulosonic-acid transferase: LNP27_06265.
9) KDO2-lipid IVA => Lauroyl-KDO2-lipid IV(A). Dodecanoyl-[acyl-carrier protein] + KDO2-lipid IVA <=> Lauroyl-KDO2-lipid IV(A) + Acyl-carrier protein (R05146, EC 2.3.1.241). Catalysed by Kdo2-lipid IVA lauroyltransferase/acyltransferase: LNP27_07780.
10) Lauroyl-KDO2-lipid IV(A) => KDO2-lipid A. Reaction R05075. No gene is listed for this step.

Further reactions:
Octadecanoyl-[acyl-carrier protein] + H. pylori KDO2-lipid IVA <=> Stearoyl-KDO2-lipid IVA + Acyl-carrier protein (R12193, EC 2.3.1.-). Catalysed by Kdo2-lipid IVA lauroyltransferase/acyltransferase: LNP27_07780.
3-Deoxy-D-manno-octulosonyl-lipid IV(A) + CMP-3-deoxy-D-manno-octulosonate <=> Di[3-deoxy-D-manno-octulosonyl]-lipid IV(A) + CMP (R06285, EC 2.4.99.13). Catalysed by 3-deoxy-D-manno-octulosonic-acid transferase: LNP27_06265.

The pathway described above: Lipopolysaccharide biosynthesis - Flavobacterium galactosidilyticum
KEGG pathway fgc00540
Class: Metabolism > Glycan biosynthesis and metabolism

Lipopolysaccharide (LPS) is the major component of the outer membrane of Gram-negative bacteria consisting of three domains: a hydrophobic anchor called lipid A, a non-repeating core oligosaccharide (OS) and a repetitive glycan polymer called O-antigen or O-polysaccharide (O-PS). The enzymes for the biosynthesis of lipid A are well conserved among Gram-negative bacterial species. The core OS connecting lipid A with O-antigen is divided into inner and outer parts. Five core types, K-12 and R1-R4, are identified in Escherichia coli, with the common inner part composed of Kdo (ketodeoxyoctulosonic acid) and Hep (heptose) residues and the outer part made of various sugar residues. O-antigen is the most variable part used for serotyping of pathogenic Escherichia coli, where about 170 types are known. All three domains are involved in toxicity, pathogenicity, antimicrobial resistance and other activities.
